Gluconeogenesis in Sulfoacidibacillus thermotolerans

Class: Carbohydrate biosynthesis. Proteins placed by automatic annotation (unreviewed entries).

Member: glucose-6-phosphate isomerase (EC 5.3.1.9). Genes: pgi (BM613_01220, A0A2U3DBU2)
  alpha-D-glucose 6-phosphate = beta-D-fructose 6-phosphate [RHEA:11816]
Member: triose-phosphate isomerase (EC 5.3.1.1). Genes: tpiA (BM613_08580, A0A2U3D7X1)
  D-glyceraldehyde 3-phosphate = dihydroxyacetone phosphate [RHEA:18585]
Member: phosphoenolpyruvate carboxykinase (ATP) (EC 4.1.1.49). Genes: pckA (BM613_06735, A0A2U3D9F2)
  oxaloacetate + ATP = phosphoenolpyruvate + ADP + CO2 [RHEA:18617]
Member: L-serine ammonia-lyase (EC 4.3.1.17). Genes: BM613_10715 (A0A2U3D6W8)
  L-serine = pyruvate + NH4(+) [RHEA:19169]
